Organism: Schizosaccharomyces pombe

Inferred computationally, by protein orthology, from the curated human pathway; names of forms and residue numbers follow that pathway's proteins.

Steps:

Reaction 1: SLC35A1,4 import CDP-ribitol
Equation: CDP [Golgi lumen] + CDP-ribitol [cytosol] => CDP [cytosol] + CDP-ribitol [Golgi lumen]
Catalyst: gms1(1-337) [Golgi membrane], pyrimidine nucleotide transmembrane transporter activity
References, PMID: 34015330

Members (1): gms1

These steps make up the pathway: Matriglycan biosynthesis on DAG1
Reactome R-SPO-9939291

Parent pathway: DAG1 glycosylations

References, PMID: 25882296, 38516183, 30578246